MapMan bin: Photosynthesis > photophosphorylation > cyclic electron flow
Species: Olea europaea
Database: MapMan bin assignment (PLAZA 5.0)
Identifier: 1.1.6
Parent bin: Photosynthesis > photophosphorylation
Child terms with annotated genes: Photosynthesis > photophosphorylation > cyclic electron flow > PGR5-PGRL1 complex (5)

Photosynthesis > photophosphorylation > cyclic electron flow > PGR5-PGRL1 complex (5):
Oeu002290.1 Oeu059400.1 Oeu055253.1 Oeu056817.1 Oeu021144.1
